# C5-Branched dibasic acid metabolism - Dietzia psychralcaliphila
KEGG pathway dpc00660
Organism: Dietzia psychralcaliphila (Prokaryotes > Bacteria > Actinomycetota > Dietzia)
Projected from a reference pathway through KEGG orthologs, so not all of it need apply to this organism.
Class: Metabolism > Carbohydrate metabolism

Isoleucine biosynthesis, pyruvate => 2-oxobutanoate (module M00535, partly present)
1) Pyruvate => (R)-2-Methylmalate. Reaction R07399. No gene is listed for this step.
2) (R)-2-Methylmalate <=> 2-Methylmaleate. (R)-2-Methylmalate <=> 2-Methylmaleate + H2O (R03896, EC 4.2.1.35). Catalysed by 3-isopropylmalate/(R)-2-methylmalate dehydratase large subunit: A6048_09555; 3-isopropylmalate/(R)-2-methylmalate dehydratase small subunit: A6048_09550.
3) 2-Methylmaleate <=> D-erythro-3-Methylmalate. 2-Methylmaleate + H2O <=> D-erythro-3-Methylmalate (R03898, EC 4.2.1.35). Catalysed by 3-isopropylmalate/(R)-2-methylmalate dehydratase large subunit: A6048_09555; 3-isopropylmalate/(R)-2-methylmalate dehydratase small subunit: A6048_09550.
4) D-erythro-3-Methylmalate <=> 2-Oxobutanoate. 2-Oxobutanoate + CO2 + NADH + H+ <=> D-erythro-3-Methylmalate + NAD+ (R00994, EC 1.1.1.85). Catalysed by 3-isopropylmalate dehydrogenase: A6048_09625.

Further reactions
Pyruvate => (S)-2-Acetolactate. (S)-2-Acetolactate + CO2 <=> 2 Pyruvate (R00226, EC 2.2.1.6). Catalysed by acetolactate synthase I/II/III large subunit: A6048_09660; acetolactate synthase I/III small subunit: A6048_09655.
Itaconate <=> Itaconyl-CoA. ATP + Itaconate + CoA <=> ADP + Orthophosphate + Itaconyl-CoA (R02404, EC 6.2.1.5). Catalysed by succinyl-CoA synthetase alpha subunit: A6048_12030; succinyl-CoA synthetase beta subunit: A6048_12035.
Itaconyl-CoA <=> Itaconate. Succinyl-CoA + Itaconate <=> Succinate + Itaconyl-CoA (R02407, EC 2.8.3.-). Catalysed by itaconate CoA-transferase: A6048_10555.
(S)-2-Methylmalate <=> (3S)-Citramalyl-CoA. Succinyl-CoA + (S)-2-Methylmalate <=> Succinate + (3S)-Citramalyl-CoA (R03154, EC 2.8.3.22). Catalysed by itaconate CoA-transferase: A6048_10555.
